Biotin biosynthesis in Staphylococcus aureus subsp. aureus USA300

Class: Cofactor biosynthesis. Proteins placed by automatic annotation (unreviewed entries).

Sub-pathway: 7,8-diaminononanoate from 8-amino-7-oxononanoate (SAM route)
Step 1 of 1: adenosylmethionine--8-amino-7-oxononanoate transaminase (EC 2.6.1.62). Genes: bioA (SAUSA300_2372, A0A0H2XG49)
  (8S)-8-amino-7-oxononanoate + S-adenosyl-L-methionine = S-adenosyl-4-methylsulfanyl-2-oxobutanoate + (7R,8S)-7,8-diammoniononanoate [RHEA:16861]

Sub-pathway: biotin from 7,8-diaminononanoate
Step 1 of 2: dethiobiotin synthase (EC 6.3.3.3). Genes: bioD (SAUSA300_2373, A0A0H2XJF1)
  (7R,8S)-7,8-diammoniononanoate + CO2 + ATP = (4R,5S)-dethiobiotin + ADP + phosphate + 3 H(+) [RHEA:15805]
  (7R,8S)-8-amino-7-(carboxyamino)nonanoate + ATP = (4R,5S)-dethiobiotin + ADP + phosphate + H(+) [RHEA:63684]
